One subsystem of AGORA2 Merdibacter massiliensis Marseille P3254, a genome-scale metabolic model of Merdibacter massiliensis Marseille P3254, version 2.01: 141 reactions and 16 genes.
Reactions are grouped by the subsystem they have in other AGORA2 strains.

1. 14-methyl-hexa-decanoyl-ACP[acyl-carrier-protein] transferase, EC 2.3.1.180
   14-methyl-hexa-decanoyl-ACP + CoA ⇌ acyl carrier protein + fa12coa,Anteiso-C17:0 CoA Anteisoheptadecanoyl-CoA  (cytoplasm)
   Genes: BQ9859_RS09235

2. 2-methylbutanoyl-CoA[acyl-carrier-protein] transferase, EC 2.3.1.180
   2-methylbutanoyl-CoA(4-) + acyl carrier protein ⇌ 2-methylbutanoyl-ACP,2-methylbutyryl-ACP + CoA  (cytoplasm)
   Genes: BQ9859_RS09235

3. 12-methyl-tetra-decanoyl-ACP[acyl-carrier-protein] transferase, EC 2.3.1.180
   12-methyl-tetra-decanoyl-ACP + CoA ⇌ acyl carrier protein + fa4coa,Anteiso-C15:0 CoA Anteisopentadecanoyl-CoA  (cytoplasm)
   Genes: BQ9859_RS09235

4. 2-methylpropionyl-CoA[acyl-carrier-protein] transferase, EC 2.3.1.180
   acyl carrier protein + isobutyryl-CoA(4-) ⇌ 2-methylpropionyl-ACP,isobutyryl-ACP + CoA  (cytoplasm)
   Genes: BQ9859_RS09235

5. 14-methyl-pentadecanoyl-ACP[acyl-carrier-protein] transferase, EC 2.3.1.180
   14-methyl-pentadecanoyl-ACP + CoA ⇌ acyl carrier protein + fa6coa,Iso-C16:0 CoA Isohexadecanoyl-CoA  (cytoplasm)
   Genes: BQ9859_RS09235

6. 15-methyl-hexa-decanoyl-ACP[acyl-carrier-protein] transferase, EC 2.3.1.180
   15-methyl-hexa-decanoyl-ACP + CoA ⇌ acyl carrier protein + fa11coa, Iso-C17:0 CoA Isoheptadecanoyl-CoA  (cytoplasm)
   Genes: BQ9859_RS09235

7. 13-methyl-tetra-decanoyl-ACP[acyl-carrier-protein] transferase, EC 2.3.1.180
   13-methyl-tetra-decanoyl-ACP + CoA ⇌ acyl carrier protein + fa3coa,Iso-C15:0 CoA Isopentadecanoyl-CoA  (cytoplasm)
   Genes: BQ9859_RS09235

8. 12-methyl-tridecanoyl-ACP[acyl-carrier-protein] transferase, EC 2.3.1.180
   12-methyl-tridecanoyl-ACP + CoA ⇌ acyl carrier protein + fa1coa,Iso-C14:0 CoA Isotetradecanoyl-CoA  (cytoplasm)
   Genes: BQ9859_RS09235

9. 3-methylbutanoyl-CoA[acyl-carrier-protein] transferase, EC 2.3.1.180
   acyl carrier protein + Isovaleryl-CoA ⇌ 3-methylbutanoyl-ACP,isovaleryl-ACP + CoA  (cytoplasm)
   Genes: BQ9859_RS09235

10. hexadecanoyl-ACP[acyl-carrier-protein] transferase, EC 2.3.1.180
   CoA + Palmitoyl-ACP (n-C16:0ACP) ⇌ acyl carrier protein + Palmitoyl-CoA (n-C16:0CoA)  (cytoplasm)
   Genes: BQ9859_RS09235

11. stearyl-ACP[acyl-carrier-protein] transferase, EC 2.3.1.180
   CoA + Octadecanoyl-ACP (n-C18:0ACP) ⇌ acyl carrier protein + Stearoyl-CoA (n-C18:0CoA)  (cytoplasm)
   Genes: BQ9859_RS09235

12. tetradecanoyl-ACP[acyl-carrier-protein] transferase, EC 2.3.1.180
   CoA + Myristoyl-ACP (n-C14:0ACP) ⇌ acyl carrier protein + Tetradecanoyl-CoA (n-C14:0CoA)  (cytoplasm)
   Genes: BQ9859_RS09235

13. myristoyl-1-acylglycerol-3-phosphate O-acyltransferase, EC 2.3.1.51
   1-tetradecanoyl-sn-glycerol 3-phosphate + Tetradecanoyl-CoA (n-C14:0CoA) → CoA + 1,2-ditetradecanoyl-sn-glycerol 3-phosphate  (cytoplasm)
   Genes: BQ9859_RS09215

14. CDP-diacylglycerol synthetase (n-C14:0), EC 2.7.7.41
   CTP + H+ + 1,2-ditetradecanoyl-sn-glycerol 3-phosphate → CDP-1,2-ditetradecanoylglycerol + Diphosphate  (cytoplasm)
   Genes: BQ9859_RS00160

15. Phosphatidylglycerol synthase (n-C14:0), EC 2.7.8.5
   CDP-1,2-ditetradecanoylglycerol + Glycerol 3-phosphate → CMP + H+ + Phosphatidylglycerophosphate (ditetradecanoyl, n-C14:0)  (cytoplasm)
   Genes: BQ9859_RS10520 or BQ9859_RS08410

16. stearoyl-1-acylglycerol-3-phosphate O-acyltransferase, EC 2.3.1.51
   1-octadecanoyl-sn-glycerol 3-phosphate + Stearoyl-CoA (n-C18:0CoA) → CoA + 1,2-dioctadecanoyl-sn-glycerol 3-phosphate  (cytoplasm)
   Genes: BQ9859_RS09215

17. CDP-diacylglycerol synthetase (n-C18:0), EC 2.7.7.41
   CTP + H+ + 1,2-dioctadecanoyl-sn-glycerol 3-phosphate → CDP-1,2-dioctadecanoylglycerol + Diphosphate  (cytoplasm)
   Genes: BQ9859_RS00160

18. Phosphatidylglycerol synthase (n-C18:0), EC 2.7.8.5
   CDP-1,2-dioctadecanoylglycerol + Glycerol 3-phosphate → CMP + H+ + Phosphatidylglycerophosphate (dioctadecanoyl, n-C18:0)  (cytoplasm)
   Genes: BQ9859_RS10520 or BQ9859_RS08410

19. phosphatidylglycerol phosphate phosphatase (n-C18:0), EC 3.1.3.27
   H2O + Phosphatidylglycerophosphate (dioctadecanoyl, n-C18:0) → Phosphatidylglycerol (dioctadecanoyl, n-C18:0) + phosphate  (cytoplasm)

20. stearoyl-cardiolipin synthase, EC 2.7.8.-
   2 Phosphatidylglycerol (dioctadecanoyl, n-C18:0) ⇌ cardiolipin (tetraoctadecanoyl, n-C18:0) + Glycerol  (cytoplasm)
   Genes: BQ9859_RS03755

21. myristoyl-cardiolipin synthase, EC 2.7.8.-
   2 Phosphatidylglycerol (ditetradecanoyl, n-C14:0) ⇌ cardiolipin (tetratetradecanoyl, n-C14:0) + Glycerol  (cytoplasm)
   Genes: BQ9859_RS03755

22. palmitoyl-cardiolipin synthase, EC 2.7.8.-
   2 Phosphatidylglycerol (dihexadecanoyl, n-C16:0) ⇌ cardiolipin (tetrahexadecanoyl, n-C16:0) + Glycerol  (cytoplasm)
   Genes: BQ9859_RS03755

23. anteisopentadecanoyl-cardiolipin synthase, EC 2.7.8.-
   2 Phosphatidylglycerol (12-methyl-tetradecanoyl, anteiso-C15) ⇌ cardiolipin (12-methyl-tetradecanoyl, anteiso-C15) + Glycerol  (cytoplasm)
   Genes: BQ9859_RS03755

24. anteisoheptadecanoyl-cardiolipin synthase, EC 2.7.8.-
   2 Phosphatidylglycerol (14-methyl-hexadecanoyl, anteiso-C17) ⇌ cardiolipin (14-methyl-hexadecanoyl, anteiso-C17) + Glycerol  (cytoplasm)
   Genes: BQ9859_RS03755

25. isotetradecanoyl-cardiolipin synthase, EC 2.7.8.-
   2 Phosphatidylglycerol (12-methyltridecanoyl, iso-C14) ⇌ cardiolipin (12-methyl-tridecanoyl, iso-C14) + Glycerol  (cytoplasm)
   Genes: BQ9859_RS03755

26. isopentadecanoyl-cardiolipin synthase, EC 2.7.8.-
   2 Phosphatidylglycerol (13-methyltetradecanoyl, iso-C15) ⇌ cardiolipin (13-methyl-tetradecanoyl, iso-C15) + Glycerol  (cytoplasm)
   Genes: BQ9859_RS03755

27. isohexadecanoyl-cardiolipin synthase, EC 2.7.8.-
   2 Phosphatidylglycerol (14-methylpentadecanoyl, iso-C16) ⇌ cardiolipin (14-methyl-pentadecanoyl, iso-C16) + Glycerol  (cytoplasm)
   Genes: BQ9859_RS03755

28. isoheptadecanoyl-cardiolipin synthase, EC 2.7.8.-
   2 Phosphatidylglycerol (15-methyl-hexadecanoyl, iso-C17) ⇌ cardiolipin (15-methyl-hexadecanoyl, iso-C17) + Glycerol  (cytoplasm)
   Genes: BQ9859_RS03755

29. Glycerol dehydrogenase, EC 1.1.1.6
   Glycerol + NAD+ → glycerone + H+ + NADH  (cytoplasm)
   Genes: BQ9859_RS11880

30. dihydroxyacetone kinase, EC 2.7.1.29
   ATP + glycerone → ADP + Dihydroxyacetone phosphate + H+  (cytoplasm)
   Genes: BQ9859_RS03630 or BQ9859_RS03635

31. Glycerol-3-Phosphate Dehydrogenase (NAD), EC 1.1.1.94
   Glycerol 3-phosphate + NAD+ ⇌ Dihydroxyacetone phosphate + H+ + NADH  (cytoplasm)
   Genes: BQ9859_RS02410

32. Glycerol Kinase, EC 2.7.1.30
   ATP + Glycerol → ADP + Glycerol 3-phosphate + H+  (cytoplasm)
   Genes: BQ9859_RS07795

33. glycerol-3-phosphate acyltransferase (C12:0), EC 2.3.1.15
   Dodecanoyl-ACP (n-C12:0ACP) + Glycerol 3-phosphate → 1-acyl-sn-glycerol 3-phosphate(2-) + acyl carrier protein  (cytoplasm)
   Genes: unknown gene and BQ9859_RS05600

34. 1-tetradecanoyl-sn-glycerol 3-phosphate O-acyltransferase (n-C12:0), EC 2.3.1.51
   1-acyl-sn-glycerol 3-phosphate(2-) + Dodecanoyl-ACP (n-C12:0ACP) → acyl carrier protein + 1,2-didodecanoyl-sn-glycerol 3-phosphate  (cytoplasm)
   Genes: BQ9859_RS09215

35. CDP-diacylglycerol synthetase (n-C12:0), EC 2.7.7.41
   CTP + H+ + 1,2-didodecanoyl-sn-glycerol 3-phosphate → CDP-1,2-didodecanoylglycerol + Diphosphate  (cytoplasm)
   Genes: BQ9859_RS00160

36. Phosphatidylglycerol synthase (n-C12:0), EC 2.7.8.5
   CDP-1,2-didodecanoylglycerol + Glycerol 3-phosphate → CMP + H+ + Phosphatidylglycerophosphate (didodecanoyl, n-C12:0)  (cytoplasm)
   Genes: BQ9859_RS08410 or BQ9859_RS10520

37. Lysophospholipase L1 (2-acylglycerophosphotidate, n-C12:0), EC 3.1.1.5
   1-acyl-sn-glycerol 3-phosphate(2-) + H2O → laurate + Glycerol 3-phosphate + H+  (cytoplasm)
   Genes: BQ9859_RS00320

38. glycerol-3-phosphate acyltransferase (C14:0), EC 2.3.1.15
   Glycerol 3-phosphate + Myristoyl-ACP (n-C14:0ACP) → 1-tetradecanoyl-sn-glycerol 3-phosphate + acyl carrier protein  (cytoplasm)
   Genes: BQ9859_RS05600 and unknown gene

39. 1-tetradecanoyl-sn-glycerol 3-phosphate O-acyltransferase (n-C14:0), EC 2.3.1.51
   1-tetradecanoyl-sn-glycerol 3-phosphate + Myristoyl-ACP (n-C14:0ACP) → acyl carrier protein + 1,2-ditetradecanoyl-sn-glycerol 3-phosphate  (cytoplasm)
   Genes: BQ9859_RS09215

40. Lysophospholipase L1 (2-acylglycerophosphotidate, n-C14:0), EC 3.1.1.5
   1-tetradecanoyl-sn-glycerol 3-phosphate + H2O → Glycerol 3-phosphate + H+ + tetradecanoate (n-C14:0)  (cytoplasm)
   Genes: BQ9859_RS00320

41. glycerol-3-phosphate acyltransferase (C14:1), EC 2.3.1.15
   Glycerol 3-phosphate + cis-tetradec-7-enoyl-[acyl-carrier protein] (n-C14:1) → 1-tetradec-7-enoyl-sn-glycerol 3-phosphate + acyl carrier protein  (cytoplasm)
   Genes: unknown gene and BQ9859_RS05600

42. 1-tetradec-7-enoyl-sn-glycerol 3-phosphate O-acyltransferase (n-C14:1), EC 2.3.1.51
   1-tetradec-7-enoyl-sn-glycerol 3-phosphate + cis-tetradec-7-enoyl-[acyl-carrier protein] (n-C14:1) → acyl carrier protein + 1,2-ditetradec-7-enoyl-sn-glycerol 3-phosphate  (cytoplasm)
   Genes: BQ9859_RS09215

43. CDP-diacylglycerol synthetase (n-C14:1), EC 2.7.7.41
   CTP + H+ + 1,2-ditetradec-7-enoyl-sn-glycerol 3-phosphate → CDP-1,2-ditetradec-7-enoylglycerol + Diphosphate  (cytoplasm)
   Genes: BQ9859_RS00160

44. Phosphatidylglycerol synthase (n-C14:1), EC 2.7.8.5
   CDP-1,2-ditetradec-7-enoylglycerol + Glycerol 3-phosphate → CMP + H+ + Phosphatidylglycerophosphate (ditetradec-7-enoyl, n-C14:1)  (cytoplasm)
   Genes: BQ9859_RS08410 or BQ9859_RS10520

45. Lysophospholipase L1 (2-acylglycerophosphotidate, n-C14:1), EC 3.1.1.5
   1-tetradec-7-enoyl-sn-glycerol 3-phosphate + H2O → Glycerol 3-phosphate + H+ + tetradecenoate (n-C14:1)  (cytoplasm)
   Genes: BQ9859_RS00320

46. glycerol-3-phosphate acyltransferase (C16:0), EC 2.3.1.15
   Glycerol 3-phosphate + Palmitoyl-ACP (n-C16:0ACP) → 1-hexadecanoyl-sn-glycerol 3-phosphate + acyl carrier protein  (cytoplasm)
   Genes: unknown gene and BQ9859_RS05600

47. palmitoyl-1-acylglycerol-3-phosphate O-acyltransferase, EC 2.3.1.51
   1-hexadecanoyl-sn-glycerol 3-phosphate + Palmitoyl-CoA (n-C16:0CoA) → CoA + 1,2-dihexadecanoyl-sn-glycerol 3-phosphate  (cytoplasm)
   Genes: BQ9859_RS09215

48. CDP-diacylglycerol synthetase (n-C16:0), EC 2.7.7.41
   CTP + H+ + 1,2-dihexadecanoyl-sn-glycerol 3-phosphate → CDP-1,2-dihexadecanoylglycerol + Diphosphate  (cytoplasm)
   Genes: BQ9859_RS00160

49. Phosphatidylglycerol synthase (n-C16:0), EC 2.7.8.5
   CDP-1,2-dihexadecanoylglycerol + Glycerol 3-phosphate → CMP + H+ + Phosphatidylglycerophosphate (dihexadecanoyl, n-C16:0)  (cytoplasm)
   Genes: BQ9859_RS08410 or BQ9859_RS10520

50. 1-hexadecanoyl-sn-glycerol 3-phosphate O-acyltransferase (n-C16:0), EC 2.3.1.51
   1-hexadecanoyl-sn-glycerol 3-phosphate + Palmitoyl-ACP (n-C16:0ACP) → acyl carrier protein + 1,2-dihexadecanoyl-sn-glycerol 3-phosphate  (cytoplasm)
   Genes: BQ9859_RS09215

51. Lysophospholipase L1 (2-acylglycerophosphotidate, n-C16:0), EC 3.1.1.5
   1-hexadecanoyl-sn-glycerol 3-phosphate + H2O → Glycerol 3-phosphate + H+ + Hexadecanoate (n-C16:0)  (cytoplasm)
   Genes: BQ9859_RS00320

52. glycerol-3-phosphate acyltransferase (C16:1), EC 2.3.1.15
   Glycerol 3-phosphate + cis-hexadec-9-enoyl-[acyl-carrier protein] (n-C16:1) → 1-hexadec-9-enoyl-sn-glycerol 3-phosphate + acyl carrier protein  (cytoplasm)
   Genes: unknown gene and BQ9859_RS05600

53. 1-hexadec-7-enoyl-sn-glycerol 3-phosphate O-acyltransferase (n-C16:1), EC 2.3.1.51
   1-hexadec-9-enoyl-sn-glycerol 3-phosphate + cis-hexadec-9-enoyl-[acyl-carrier protein] (n-C16:1) → acyl carrier protein + 1,2-dihexadec-9-enoyl-sn-glycerol 3-phosphate  (cytoplasm)
   Genes: BQ9859_RS09215

54. CDP-diacylglycerol synthetase (n-C16:1), EC 2.7.7.41
   CTP + H+ + 1,2-dihexadec-9-enoyl-sn-glycerol 3-phosphate → CDP-1,2-dihexadec-9-enoylglycerol + Diphosphate  (cytoplasm)
   Genes: BQ9859_RS00160

55. Phosphatidylglycerol synthase (n-C16:1), EC 2.7.8.5
   CDP-1,2-dihexadec-9-enoylglycerol + Glycerol 3-phosphate → CMP + H+ + Phosphatidylglycerophosphate (dihexadec-9-enoyl, n-C16:1)  (cytoplasm)
   Genes: BQ9859_RS08410 or BQ9859_RS10520

56. Lysophospholipase L1 (2-acylglycerophosphotidate, n-C16:1), EC 3.1.1.5
   1-hexadec-9-enoyl-sn-glycerol 3-phosphate + H2O → Glycerol 3-phosphate + H+ + Hexadecenoate (n-C16:1)  (cytoplasm)
   Genes: BQ9859_RS00320

57. glycerol-3-phosphate acyltransferase (C18:0), EC 2.3.1.15
   Glycerol 3-phosphate + Octadecanoyl-ACP (n-C18:0ACP) → 1-octadecanoyl-sn-glycerol 3-phosphate + acyl carrier protein  (cytoplasm)
   Genes: BQ9859_RS05600 and unknown gene

58. 1-octadecanoyl-sn-glycerol 3-phosphate O-acyltransferase (n-C18:0), EC 2.3.1.51
   1-octadecanoyl-sn-glycerol 3-phosphate + Octadecanoyl-ACP (n-C18:0ACP) → acyl carrier protein + 1,2-dioctadecanoyl-sn-glycerol 3-phosphate  (cytoplasm)
   Genes: BQ9859_RS09215

59. Lysophospholipase L1 (2-acylglycerophosphotidate, n-C18:0), EC 3.1.1.5
   1-octadecanoyl-sn-glycerol 3-phosphate + H2O → Glycerol 3-phosphate + H+ + octadecanoate (n-C18:0)  (cytoplasm)
   Genes: BQ9859_RS00320

60. glycerol-3-phosphate acyltransferase (C18:1), EC 2.3.1.15
   Glycerol 3-phosphate + cis-octadec-11-enoyl-[acyl-carrier protein] (n-C18:1) → 1-octadec-11-enoyl-sn-glycerol 3-phosphate + acyl carrier protein  (cytoplasm)
   Genes: unknown gene and BQ9859_RS05600

61. 1-octadec-7-enoyl-sn-glycerol 3-phosphate O-acyltransferase (n-C18:1), EC 2.3.1.51
   1-octadec-11-enoyl-sn-glycerol 3-phosphate + cis-octadec-11-enoyl-[acyl-carrier protein] (n-C18:1) → acyl carrier protein + 1,2-dioctadec-11-enoyl-sn-glycerol 3-phosphate  (cytoplasm)
   Genes: BQ9859_RS09215

62. CDP-diacylglycerol synthetase (n-C18:1), EC 2.7.7.41
   CTP + H+ + 1,2-dioctadec-11-enoyl-sn-glycerol 3-phosphate → CDP-1,2-dioctadec-11-enoylglycerol + Diphosphate  (cytoplasm)
   Genes: BQ9859_RS00160

63. Phosphatidylglycerol synthase (n-C18:1), EC 2.7.8.5
   CDP-1,2-dioctadec-11-enoylglycerol + Glycerol 3-phosphate → CMP + H+ + Phosphatidylglycerophosphate (dioctadec-11-enoyl, n-C18:1)  (cytoplasm)
   Genes: BQ9859_RS08410 or BQ9859_RS10520

64. Lysophospholipase L1 (2-acylglycerophosphotidate, n-C18:1), EC 3.1.1.5
   1-octadec-11-enoyl-sn-glycerol 3-phosphate + H2O → Glycerol 3-phosphate + H+ + octadecenoate (n-C18:1)  (cytoplasm)
   Genes: BQ9859_RS00320

65. anteisopentadecanoyl-glycerol-3-phosphate O-acyltransferase, EC 2.3.1.15
   fa4coa,Anteiso-C15:0 CoA Anteisopentadecanoyl-CoA + Glycerol 3-phosphate + H+ → 1-anteisopentadecanoyl-sn-glycerol 3-phosphate (12-methyl-tetradecanoyl, anteiso-C15) + CoA  (cytoplasm)
   Genes: unknown gene and BQ9859_RS05600

66. anteisopentadecanoyl-1-acylglycerol-3-phosphate O-acyltransferase, EC 2.3.1.51
   1-anteisopentadecanoyl-sn-glycerol 3-phosphate (12-methyl-tetradecanoyl, anteiso-C15) + fa4coa,Anteiso-C15:0 CoA Anteisopentadecanoyl-CoA → CoA + H+ + 1,2-dianteisopentadecanoyl-sn-glycerol 3-phosphate (12-methyl-tetradecanoyl, anteiso-C15)  (cytoplasm)
   Genes: BQ9859_RS09215

67. anteisopentadecanoyl-phosphatidate cytidylyltransferase, EC 2.7.7.41
   CTP + H+ + 1,2-dianteisopentadecanoyl-sn-glycerol 3-phosphate (12-methyl-tetradecanoyl, anteiso-C15) → CDP-1,2-dianteisopentadecanoylglycerol (12-methyl-tetradecanoyl, anteiso-C15) + Diphosphate  (cytoplasm)
   Genes: BQ9859_RS00160

68. anteisopentadecanoyl-CDPdiacylglycerolsn-glycerol-3-phosphate 3-phosphatidyltransferase, EC 2.7.8.5
   CDP-1,2-dianteisopentadecanoylglycerol (12-methyl-tetradecanoyl, anteiso-C15) + Glycerol 3-phosphate → CMP + H+ + Phosphatidylglycerophosphate (12-methyl-tetradecanoyl, anteiso-C15)  (cytoplasm)
   Genes: BQ9859_RS10520 or BQ9859_RS08410

69. anteisoheptadecanoyl-glycerol-3-phosphate O-acyltransferase, EC 2.3.1.15
   fa12coa,Anteiso-C17:0 CoA Anteisoheptadecanoyl-CoA + Glycerol 3-phosphate → 1-anteisoheptadecanoyl-sn-glycerol 3-phosphate (14-methyl-hexadecanoyl, anteiso-C17) + CoA  (cytoplasm)
   Genes: unknown gene and BQ9859_RS05600

70. anteisoheptadecanoyl-1-acylglycerol-3-phosphate O-acyltransferase, EC 2.3.1.51
   1-anteisoheptadecanoyl-sn-glycerol 3-phosphate (14-methyl-hexadecanoyl, anteiso-C17) + fa12coa,Anteiso-C17:0 CoA Anteisoheptadecanoyl-CoA → CoA + 1,2-dianteisoheptadecanoyl-sn-glycerol 3-phosphate (14-methyl-hexadecanoyl, anteiso-C17)  (cytoplasm)
   Genes: BQ9859_RS09215

71. anteisoheptadecanoyl-phosphatidate cytidylyltransferase, EC 2.7.7.41
   CTP + H+ + 1,2-dianteisoheptadecanoyl-sn-glycerol 3-phosphate (14-methyl-hexadecanoyl, anteiso-C17) → CDP-1,2-dianteisoheptadecanoylglycerol (14-methyl-hexadecanoyl, anteiso-C17) + Diphosphate  (cytoplasm)
   Genes: BQ9859_RS00160

72. anteisoheptadecanoyl-CDPdiacylglycerolsn-glycerol-3-phosphate 3-phosphatidyltransferase, EC 2.7.8.5
   CDP-1,2-dianteisoheptadecanoylglycerol (14-methyl-hexadecanoyl, anteiso-C17) + Glycerol 3-phosphate → CMP + H+ + Phosphatidylglycerophosphate (14-methyl-hexadecanoyl, anteiso-C17)  (cytoplasm)
   Genes: BQ9859_RS10520 or BQ9859_RS08410

73. anteisoheptadecanoyl-Phosphatidylglycerophosphate phosphohydrolase, EC 3.1.3.27
   H2O + Phosphatidylglycerophosphate (14-methyl-hexadecanoyl, anteiso-C17) → Phosphatidylglycerol (14-methyl-hexadecanoyl, anteiso-C17) + phosphate  (cytoplasm)

74. anteisoheptadecanoyl-CDPdiacylglycerol-serine O-phosphatidyltransferase, EC 2.7.8.8
   CDP-1,2-dianteisoheptadecanoylglycerol (14-methyl-hexadecanoyl, anteiso-C17) + L-serine → CMP + H+ + Phosphatidylserine (14-methyl-hexadecanoyl, anteiso-C17)  (cytoplasm)

75. anteisoheptadecanoyl-phosphatidylserine decarboxylase, EC 4.1.1.65
   H+ + Phosphatidylserine (14-methyl-hexadecanoyl, anteiso-C17) → CO2 + Phosphatidylethanolamine (14-methyl-hexadecanoyl, anteiso-C17)  (cytoplasm)

76. anteisoheptadecanoyl-phosphatidic acid phosphatase, EC 3.1.3.4
   H2O + 1,2-dianteisoheptadecanoyl-sn-glycerol 3-phosphate (14-methyl-hexadecanoyl, anteiso-C17) → 1,2-Dianteisoheptadecanoyl-sn-glycerol + phosphate  (cytoplasm)

77. anteisoheptadecanoyl-UDP-glucosyltransferase (monoglucosyl)
   1,2-Dianteisoheptadecanoyl-sn-glycerol + UDPglucose ⇌ H+ + Monoglucosyl-1,2 dianteisoheptadecanoylglycerol + UDP  (cytoplasm)

78. anteisoheptadecanoyl-UDP-glucosyltransferase (diglucosyl)
   Monoglucosyl-1,2 dianteisoheptadecanoylglycerol + UDPglucose ⇌ Diglucosyl-1,2 dianteisoheptadecanoylglycerol + H+ + UDP  (cytoplasm)

79. isotetradecanoyl-glycerol-3-phosphate O-acyltransferase, EC 2.3.1.15
   Glycerol 3-phosphate + H+ + fa1coa,Iso-C14:0 CoA Isotetradecanoyl-CoA → 1-isotetradecanoyl-sn-glycerol 3-phosphate (12-methyl-tridecanoyl, iso-C14) + CoA  (cytoplasm)
   Genes: unknown gene and BQ9859_RS05600

80. isotetradecanoyl-1-acylglycerol-3-phosphate O-acyltransferase, EC 2.3.1.51
   1-isotetradecanoyl-sn-glycerol 3-phosphate (12-methyl-tridecanoyl, iso-C14) + fa1coa,Iso-C14:0 CoA Isotetradecanoyl-CoA → CoA + H+ + 1,2-diisotetradecanoyl-sn-glycerol 3-phosphate (12-methyl-tridecanoyl, iso-C14)  (cytoplasm)
   Genes: BQ9859_RS09215

81. isotetradecanoyl-phosphatidate cytidylyltransferase, EC 2.7.7.41
   CTP + H+ + 1,2-diisotetradecanoyl-sn-glycerol 3-phosphate (12-methyl-tridecanoyl, iso-C14) → CDP-1,2-diisotetradecanoylglycerol (12-methyl-tridecanoyl, iso-C14) + Diphosphate  (cytoplasm)
   Genes: BQ9859_RS00160

82. isotetradecanoyl-CDPdiacylglycerolsn-glycerol-3-phosphate 3-phosphatidyltransferase, EC 2.7.8.5
   CDP-1,2-diisotetradecanoylglycerol (12-methyl-tridecanoyl, iso-C14) + Glycerol 3-phosphate → CMP + H+ + Phosphatidylglycerophosphate (12-methyltridecanoyl, iso-C14)  (cytoplasm)
   Genes: BQ9859_RS08410 or BQ9859_RS10520

83. isopentadecanoyl-glycerol-3-phosphate O-acyltransferase, EC 2.3.1.15
   Glycerol 3-phosphate + H+ + fa3coa,Iso-C15:0 CoA Isopentadecanoyl-CoA → 1-isopentadecanoyl-sn-glycerol 3-phosphate (13-methyl-tetradecanoyl, iso-C15) + CoA  (cytoplasm)
   Genes: BQ9859_RS05600 and unknown gene

84. isopentadecanoyl-1-acylglycerol-3-phosphate O-acyltransferase, EC 2.3.1.51
   1-isopentadecanoyl-sn-glycerol 3-phosphate (13-methyl-tetradecanoyl, iso-C15) + fa3coa,Iso-C15:0 CoA Isopentadecanoyl-CoA → CoA + H+ + 1,2-diisopentadecanoyl-sn-glycerol 3-phosphate (13-methyl-tetradecanoyl, iso-C15)  (cytoplasm)
   Genes: BQ9859_RS09215

85. isopentadecanoyl-phosphatidate cytidylyltransferase, EC 2.7.7.41
   CTP + H+ + 1,2-diisopentadecanoyl-sn-glycerol 3-phosphate (13-methyl-tetradecanoyl, iso-C15) → CDP-1,2-diisopentadecanoylglycerol (13-methyl-tetradecanoyl, iso-C15) + Diphosphate  (cytoplasm)
   Genes: BQ9859_RS00160

86. isopentadecanoyl-CDPdiacylglycerolsn-glycerol-3-phosphate 3-phosphatidyltransferase, EC 2.7.8.5
   CDP-1,2-diisopentadecanoylglycerol (13-methyl-tetradecanoyl, iso-C15) + Glycerol 3-phosphate → CMP + H+ + Phosphatidylglycerophosphate (13-methyltetradecanoyl, iso-C15)  (cytoplasm)
   Genes: BQ9859_RS10520 or BQ9859_RS08410

87. isohexadecanoyl-glycerol-3-phosphate O-acyltransferase, EC 2.3.1.15
   Glycerol 3-phosphate + H+ + fa6coa,Iso-C16:0 CoA Isohexadecanoyl-CoA → 1-isohexadecanoyl-sn-glycerol 3-phosphate (14-methyl-pentadecanoyl, iso-C16) + CoA  (cytoplasm)
   Genes: unknown gene and BQ9859_RS05600

88. isohexadecanoyl-1-acylglycerol-3-phosphate O-acyltransferase, EC 2.3.1.51
   1-isohexadecanoyl-sn-glycerol 3-phosphate (14-methyl-pentadecanoyl, iso-C16) + fa6coa,Iso-C16:0 CoA Isohexadecanoyl-CoA → CoA + H+ + 1,2-diisohexadecanoyl-sn-glycerol 3-phosphate (14-methyl-pentadecanoyl, iso-C16)  (cytoplasm)
   Genes: BQ9859_RS09215

89. isohexadecanoyl-phosphatidate cytidylyltransferase, EC 2.7.7.41
   CTP + H+ + 1,2-diisohexadecanoyl-sn-glycerol 3-phosphate (14-methyl-pentadecanoyl, iso-C16) → CDP-1,2-diisohexadecanoylglycerol (14-methyl-pentadecanoyl, iso-C16) + Diphosphate  (cytoplasm)
   Genes: BQ9859_RS00160

90. isohexadecanoyl-CDPdiacylglycerolsn-glycerol-3-phosphate 3-phosphatidyltransferase, EC 2.7.8.5
   CDP-1,2-diisohexadecanoylglycerol (14-methyl-pentadecanoyl, iso-C16) + Glycerol 3-phosphate → CMP + H+ + Phosphatidylglycerophosphate (14-methylpentadecanoyl, iso-C16)  (cytoplasm)
   Genes: BQ9859_RS10520 or BQ9859_RS08410

91. isoheptadecanoyl-glycerol-3-phosphate O-acyltransferase, EC 2.3.1.15
   Glycerol 3-phosphate + fa11coa, Iso-C17:0 CoA Isoheptadecanoyl-CoA → 1-isoheptadecanoyl-sn-glycerol 3-phosphate (15-methyl-hexadecanoyl, iso-C17) + CoA  (cytoplasm)
   Genes: BQ9859_RS05600 and unknown gene

92. isoheptadecanoyl-1-acylglycerol-3-phosphate O-acyltransferase, EC 2.3.1.51
   1-isoheptadecanoyl-sn-glycerol 3-phosphate (15-methyl-hexadecanoyl, iso-C17) + fa11coa, Iso-C17:0 CoA Isoheptadecanoyl-CoA → CoA + 1,2-diisoheptadecanoyl-sn-glycerol 3-phosphate (15-methyl-hexadecanoyl, iso-C17)  (cytoplasm)
   Genes: BQ9859_RS09215

93. isoheptadecanoyl-phosphatidate cytidylyltransferase, EC 2.7.7.41
   CTP + H+ + 1,2-diisoheptadecanoyl-sn-glycerol 3-phosphate (15-methyl-hexadecanoyl, iso-C17) → CDP-1,2-diisoheptadecanoylglycerol (15-methyl-hexadecanoyl, iso-C17) + Diphosphate  (cytoplasm)
   Genes: BQ9859_RS00160

94. isoheptadecanoyl-CDPdiacylglycerolsn-glycerol-3-phosphate 3-phosphatidyltransferase, EC 2.7.8.5
   CDP-1,2-diisoheptadecanoylglycerol (15-methyl-hexadecanoyl, iso-C17) + Glycerol 3-phosphate → CMP + H+ + Phosphatidylglycerophosphate (15-methyl-hexadecanoyl, iso-C17)  (cytoplasm)
   Genes: BQ9859_RS10520 or BQ9859_RS08410

95. isoheptadecanoyl-Phosphatidylglycerophosphate phosphohydrolase, EC 3.1.3.27
   H2O + Phosphatidylglycerophosphate (15-methyl-hexadecanoyl, iso-C17) → Phosphatidylglycerol (15-methyl-hexadecanoyl, iso-C17) + phosphate  (cytoplasm)

96. isoheptadecanoyl-CDPdiacylglycerol-serine O-phosphatidyltransferase, EC 2.7.8.8
   CDP-1,2-diisoheptadecanoylglycerol (15-methyl-hexadecanoyl, iso-C17) + L-serine → CMP + H+ + Phosphatidylserine (15-methyl-hexadecanoyl, iso-C17)  (cytoplasm)

97. isoheptadecanoyl-phosphatidylserine decarboxylase, EC 4.1.1.65
   H+ + Phosphatidylserine (15-methyl-hexadecanoyl, iso-C17) → CO2 + Phosphatidylethanolamine (15-methyl-hexadecanoyl, iso-C17)  (cytoplasm)

98. isoheptadecanoyl-phosphatidic acid phosphatase, EC 3.1.3.4
   H2O + 1,2-diisoheptadecanoyl-sn-glycerol 3-phosphate (15-methyl-hexadecanoyl, iso-C17) → 1,2-Diisoheptadecanoyl-sn-glycerol + phosphate  (cytoplasm)

99. glycerol-3-phosphate cytidylyltransferase, EC 2.7.7.39
   CTP + Glycerol 3-phosphate + H+ → CDPglycerol + Diphosphate  (cytoplasm)
   Genes: BQ9859_RS02590

100. glycerol-3-phosphate dehydrogenase (NADP), EC 1.1.1.94
   Glycerol 3-phosphate + NADP+ → Dihydroxyacetone phosphate + H+ + NADPH  (cytoplasm)
   Genes: BQ9859_RS02410

101. Phosphatidylserine syntase (n-C18:0), EC 2.7.8.8
   CDP-1,2-dioctadecanoylglycerol + L-serine → CMP + H+ + phosphatidylserine (dioctadecanoyl, n-C18:0)  (cytoplasm)

102. Phosphatidylserine decarboxylase (n-C18:0), EC 4.1.1.65
   H+ + phosphatidylserine (dioctadecanoyl, n-C18:0) → CO2 + phosphatidylethanolamine (dioctadecanoyl, n-C18:0)  (cytoplasm)

103. apolipoprotein N acyl transferase, EC 2.3.1.-
   Acetyl-CoA + H2O + 2,3,4,5-Tetrahydrodipicolinate ⇌ N Acetyl L 2 amino 6 oxopimelate + CoA  (cytoplasm)
   Genes: BQ9859_RS05860

104. Glycerophosphodiester Phosphodiesterase (Glycerophosphocholine), EC 3.1.4.2, 3.1.4.46
   sn-Glycero-3-phosphocholine + H2O → Choline + Glycerol 3-phosphate + H+  (cytoplasm)
   Genes: BQ9859_RS08760

105. Lysophospholipase L1 (2-acylglycerophosphoethanolamine, n-C12:0), EC 3.1.1.5
   1-Acyl-sn-glycero-3-phosphoethanolamine (n-C12:0) + H2O → laurate + sn-Glycero-3-phosphoethanolamine + H+  (cytoplasm)
   Genes: BQ9859_RS00320

106. Glycerophosphodiester phosphodiesterase (Glycerophosphoethanolamine), EC 3.1.4.46
   sn-Glycero-3-phosphoethanolamine + H2O → Ethanolamine + Glycerol 3-phosphate + H+  (cytoplasm)
   Genes: BQ9859_RS08760

107. Lysophospholipase L1 (2-acylglycerophosphoethanolamine, n-C14:0), EC 3.1.1.5
   1-Acyl-sn-glycero-3-phosphoethanolamine (n-C14:0) + H2O → sn-Glycero-3-phosphoethanolamine + H+ + tetradecanoate (n-C14:0)  (cytoplasm)
   Genes: BQ9859_RS00320

108. Lysophospholipase L1 (2-acylglycerophosphoethanolamine, n-C14:1), EC 3.1.1.5
   1-Acyl-sn-glycero-3-phosphoethanolamine (n-C14:1) + H2O → sn-Glycero-3-phosphoethanolamine + H+ + tetradecenoate (n-C14:1)  (cytoplasm)
   Genes: BQ9859_RS00320

109. Lysophospholipase L1 (2-acylglycerophosphoethanolamine, n-C16:0), EC 3.1.1.5
   1-Acyl-sn-glycero-3-phosphoethanolamine (n-C16:0) + H2O → sn-Glycero-3-phosphoethanolamine + H+ + Hexadecanoate (n-C16:0)  (cytoplasm)
   Genes: BQ9859_RS00320

110. Lysophospholipase L1 (2-acylglycerophosphoethanolamine, n-C16:1), EC 3.1.1.5
   1-Acyl-sn-glycero-3-phosphoethanolamine (n-C16:1) + H2O → sn-Glycero-3-phosphoethanolamine + H+ + Hexadecenoate (n-C16:1)  (cytoplasm)
   Genes: BQ9859_RS00320

111. Lysophospholipase L1 (2-acylglycerophosphoethanolamine, n-C18:0), EC 3.1.1.5
   1-Acyl-sn-glycero-3-phosphoethanolamine (n-C18:0) + H2O → sn-Glycero-3-phosphoethanolamine + H+ + octadecanoate (n-C18:0)  (cytoplasm)
   Genes: BQ9859_RS00320

112. Lysophospholipase L1 (2-acylglycerophosphoethanolamine, n-C18:1), EC 3.1.1.5
   1-Acyl-sn-glycero-3-phosphoethanolamine (n-C18:1) + H2O → sn-Glycero-3-phosphoethanolamine + H+ + octadecenoate (n-C18:1)  (cytoplasm)
   Genes: BQ9859_RS00320

113. Lysophospholipase L1 (2-acylglycerophosphoglycerol, n-C12:0), EC 3.1.1.5
   1-Acyl-sn-glycero-3-phosphoglycerol (n-C12:0) + H2O → laurate + Glycerophosphoglycerol + H+  (cytoplasm)
   Genes: BQ9859_RS00320

114. Glycerophosphodiester phosphodiesterase (Glycerophosphoglycerol), EC 3.1.4.46
   Glycerophosphoglycerol + H2O → Glycerol 3-phosphate + Glycerol + H+  (cytoplasm)
   Genes: BQ9859_RS08760

115. Lysophospholipase L1 (2-acylglycerophosphoglycerol, n-C14:0), EC 3.1.1.5
   1-Acyl-sn-glycero-3-phosphoglycerol (n-C14:0) + H2O → Glycerophosphoglycerol + H+ + tetradecanoate (n-C14:0)  (cytoplasm)
   Genes: BQ9859_RS00320

116. Lysophospholipase L1 (2-acylglycerophosphoglycerol, n-C14:1), EC 3.1.1.5
   1-Acyl-sn-glycero-3-phosphoglycerol (n-C14:1) + H2O → Glycerophosphoglycerol + H+ + tetradecenoate (n-C14:1)  (cytoplasm)
   Genes: BQ9859_RS00320

117. Lysophospholipase L1 (2-acylglycerophosphoglycerol, n-C16:0), EC 3.1.1.5
   1-Acyl-sn-glycero-3-phosphoglycerol (n-C16:0) + H2O → Glycerophosphoglycerol + H+ + Hexadecanoate (n-C16:0)  (cytoplasm)
   Genes: BQ9859_RS00320

118. Lysophospholipase L1 (2-acylglycerophosphoglycerol, n-C16:1), EC 3.1.1.5
   1-Acyl-sn-glycero-3-phosphoglycerol (n-C16:1) + H2O → Glycerophosphoglycerol + H+ + Hexadecenoate (n-C16:1)  (cytoplasm)
   Genes: BQ9859_RS00320

119. Lysophospholipase L1 (2-acylglycerophosphoglycerol, n-C18:0), EC 3.1.1.5
   1-Acyl-sn-glycero-3-phosphoglycerol (n-C18:0) + H2O → Glycerophosphoglycerol + H+ + octadecanoate (n-C18:0)  (cytoplasm)
   Genes: BQ9859_RS00320

120. Lysophospholipase L1 (2-acylglycerophosphoglycerol, n-C18:1), EC 3.1.1.5
   1-Acyl-sn-glycero-3-phosphoglycerol (n-C18:1) + H2O → Glycerophosphoglycerol + H+ + octadecenoate (n-C18:1)  (cytoplasm)
   Genes: BQ9859_RS00320

121. Lysophospholipase L2 (2-acylglycerophosphotidate, n-C12:0), EC 3.1.1.5
   2-dodecanoyl-sn-glycerol 3-phosphate + H2O → laurate + Glycerol 3-phosphate + 2 H+  (cytoplasm)
   Genes: BQ9859_RS00320

122. Lysophospholipase L2 (2-acylglycerophosphotidate, n-C14:0), EC 3.1.1.5
   2-tetradecanoyl-sn-glycerol 3-phosphate + H2O → Glycerol 3-phosphate + 2 H+ + tetradecanoate (n-C14:0)  (cytoplasm)
   Genes: BQ9859_RS00320

123. Lysophospholipase L2 (2-acylglycerophosphotidate, n-C14:1), EC 3.1.1.5
   2-tetradec-7-enoyl-sn-glycerol 3-phosphate + H2O → Glycerol 3-phosphate + 2 H+ + tetradecenoate (n-C14:1)  (cytoplasm)
   Genes: BQ9859_RS00320

124. Lysophospholipase L2 (2-acylglycerophosphotidate, n-C16:0), EC 3.1.1.5
   2-hexadecanoyl-sn-glycerol 3-phosphate + H2O → Glycerol 3-phosphate + 2 H+ + Hexadecanoate (n-C16:0)  (cytoplasm)
   Genes: BQ9859_RS00320

125. Lysophospholipase L2 (2-acylglycerophosphotidate, n-C16:1), EC 3.1.1.5
   2-hexadec-9-enoyl-sn-glycerol 3-phosphate + H2O → Glycerol 3-phosphate + 2 H+ + Hexadecenoate (n-C16:1)  (cytoplasm)
   Genes: BQ9859_RS00320

126. Lysophospholipase L2 (2-acylglycerophosphotidate, n-C18:0), EC 3.1.1.5
   2-octadecanoyl-sn-glycerol 3-phosphate + H2O → Glycerol 3-phosphate + 2 H+ + octadecanoate (n-C18:0)  (cytoplasm)
   Genes: BQ9859_RS00320

127. Lysophospholipase L2 (2-acylglycerophosphotidate, n-C18:1), EC 3.1.1.5
   2-octadec-11-enoyl-sn-glycerol 3-phosphate + H2O → Glycerol 3-phosphate + 2 H+ + octadecenoate (n-C18:1)  (cytoplasm)
   Genes: BQ9859_RS00320

128. Lysophospholipase L2 (2-acylglycerophosphoethanolamine, n-C12:0), EC 3.1.1.5
   2-Acyl-sn-glycero-3-phosphoethanolamine (n-C12:0) + H2O → laurate + sn-Glycero-3-phosphoethanolamine + H+  (cytoplasm)
   Genes: BQ9859_RS00320

129. Lysophospholipase L2 (2-acylglycerophosphoethanolamine, n-C14:0), EC 3.1.1.5
   2-Acyl-sn-glycero-3-phosphoethanolamine (n-C14:0) + H2O → sn-Glycero-3-phosphoethanolamine + H+ + tetradecanoate (n-C14:0)  (cytoplasm)
   Genes: BQ9859_RS00320

130. Lysophospholipase L2 (2-acylglycerophosphoethanolamine, n-C14:1), EC 3.1.1.5
   2-Acyl-sn-glycero-3-phosphoethanolamine (n-C14:1) + H2O → sn-Glycero-3-phosphoethanolamine + H+ + tetradecenoate (n-C14:1)  (cytoplasm)
   Genes: BQ9859_RS00320

131. Lysophospholipase L2 (2-acylglycerophosphoethanolamine, n-C16:0), EC 3.1.1.5
   2-Acyl-sn-glycero-3-phosphoethanolamine (n-C16:0) + H2O → sn-Glycero-3-phosphoethanolamine + H+ + Hexadecanoate (n-C16:0)  (cytoplasm)
   Genes: BQ9859_RS00320

132. Lysophospholipase L2 (2-acylglycerophosphoethanolamine, n-C16:1), EC 3.1.1.5
   2-Acyl-sn-glycero-3-phosphoethanolamine (n-C16:1) + H2O → sn-Glycero-3-phosphoethanolamine + H+ + Hexadecenoate (n-C16:1)  (cytoplasm)
   Genes: BQ9859_RS00320

133. Lysophospholipase L2 (2-acylglycerophosphoethanolamine, n-C18:0), EC 3.1.1.5
   2-Acyl-sn-glycero-3-phosphoethanolamine (n-C18:0) + H2O → sn-Glycero-3-phosphoethanolamine + H+ + octadecanoate (n-C18:0)  (cytoplasm)
   Genes: BQ9859_RS00320

134. Lysophospholipase L2 (2-acylglycerophosphoethanolamine, n-C18:1), EC 3.1.1.5
   2-Acyl-sn-glycero-3-phosphoethanolamine (n-C18:1) + H2O → sn-Glycero-3-phosphoethanolamine + H+ + octadecenoate (n-C18:1)  (cytoplasm)
   Genes: BQ9859_RS00320

135. Lysophospholipase L2 (2-acylglycerophosphoglycerol, n-C12:0), EC 3.1.1.5
   2-Acyl-sn-glycero-3-phosphoglycerol (n-C12:0) + H2O → laurate + Glycerophosphoglycerol + H+  (cytoplasm)
   Genes: BQ9859_RS00320

136. Lysophospholipase L2 (2-acylglycerophosphoglycerol, n-C14:0), EC 3.1.1.5
   2-Acyl-sn-glycero-3-phosphoglycerol (n-C14:0) + H2O → Glycerophosphoglycerol + H+ + tetradecanoate (n-C14:0)  (cytoplasm)
   Genes: BQ9859_RS00320

137. Lysophospholipase L2 (2-acylglycerophosphoglycerol, n-C14:1), EC 3.1.1.5
   2-Acyl-sn-glycero-3-phosphoglycerol (n-C14:1) + H2O → Glycerophosphoglycerol + H+ + tetradecenoate (n-C14:1)  (cytoplasm)
   Genes: BQ9859_RS00320

138. Lysophospholipase L2 (2-acylglycerophosphoglycerol, n-C16:0), EC 3.1.1.5
   2-Acyl-sn-glycero-3-phosphoglycerol (n-C16:0) + H2O → Glycerophosphoglycerol + H+ + Hexadecanoate (n-C16:0)  (cytoplasm)
   Genes: BQ9859_RS00320

139. Lysophospholipase L2 (2-acylglycerophosphoglycerol, n-C16:1), EC 3.1.1.5
   2-Acyl-sn-glycero-3-phosphoglycerol (n-C16:1) + H2O → Glycerophosphoglycerol + H+ + Hexadecenoate (n-C16:1)  (cytoplasm)
   Genes: BQ9859_RS00320

140. Lysophospholipase L2 (2-acylglycerophosphoglycerol, n-C18:0), EC 3.1.1.5
   2-Acyl-sn-glycero-3-phosphoglycerol (n-C18:0) + H2O → Glycerophosphoglycerol + H+ + octadecanoate (n-C18:0)  (cytoplasm)
   Genes: BQ9859_RS00320

141. Lysophospholipase L2 (2-acylglycerophosphoglycerol, n-C18:1), EC 3.1.1.5
   2-Acyl-sn-glycero-3-phosphoglycerol (n-C18:1) + H2O → Glycerophosphoglycerol + H+ + octadecenoate (n-C18:1)  (cytoplasm)
   Genes: BQ9859_RS00320

Subsystem: Glycerophospholipid metabolism